One subsystem of EMBL GEMs Anoxybacillus gonensis G2, a genome-scale metabolic model of Anoxybacillus gonensis G2: 85 reactions and 45 genes.
The model file names no subsystems; reactions are grouped by the subsystem or pathway that their identifiers have in BiGG, VMH, KEGG or MetaCyc, so a group may be only a fragment of its pathway.

reaction | equation | compartment | EC | gene rule | PMID
Adenylate kinase | AMP + ATP <=> 2 ADP | cytosol | 2.7.4.3 | WP_009361500.1 | -
Adenylate cyclase | ATP => CAMP + Diphosphate | cytosol | 4.6.1.1 | WP_081957671.1 | -
3',5'-cyclic-nucleotide phosphodiesterase | CAMP + H2O => AMP + H+ | cytosol | 3.1.4.53 | WP_019416643.1 | -
ATP amine hydrolysis (spontaneous) | ATP + H+ + H2O => ITP + Ammonium | cytosol | 3.5.4.18 | none (spontaneous) | -
Nucleoside-triphosphatase (ITP) | H2O + ITP => H+ + IDP + Phosphate | cytosol | 3.6.1.5 | WP_009732846.1 or WP_019416647.1 | -
Nucleoside triphosphate pyrophosphorylase (itp) | H2O + ITP => H+ + IMP + Diphosphate | cytosol | 3.6.1.8 | WP_035065452.1 or WP_035067830.1 | -
5'-nucleotidase (IMP) | H2O + IMP => Inosine + Phosphate | cytosol | 3.1.3.5 | WP_035066102.1 | -
Purine-nucleoside phosphorylase (Inosine) | Inosine + Phosphate <=> Hypoxanthine + Alpha-D-Ribose 1-phosphate | cytosol | 2.4.2.15 | WP_009361276.1 or WP_009373811.1 | -
Hypoxanthine phosphoribosyltransferase (Hypoxanthine) | Hypoxanthine + 5-Phospho-alpha-D-ribose 1-diphosphate => IMP + Diphosphate | cytosol | 2.4.2.8 | WP_009360757.1 | -
Purine-nucleoside phosphorylase (Deoxyinosine) | Deoxyinosine + Phosphate <=> 2-Deoxy-D-ribose 1-phosphate + Hypoxanthine | cytosol | 2.4.2.4 | WP_009361276.1 or WP_009373811.1 | -
Deoxyuridine phosphorylase | Deoxyuridine + Phosphate <=> 2-Deoxy-D-ribose 1-phosphate + Uracil | cytosol | 2.4.2.4 | WP_009373809.1 | -
Purine-nucleoside phosphorylase (Deoxyadenosine) | Deoxyadenosine + Phosphate <=> 2-Deoxy-D-ribose 1-phosphate + Adenine | cytosol | 2.4.2.1 | WP_009361276.1 or WP_009373811.1 | -
Purine-nucleoside phosphorylase (Deoxyguanosine) | Deoxyguanosine + Phosphate <=> 2-Deoxy-D-ribose 1-phosphate + Guanine | cytosol | 2.4.2.4 | WP_009361276.1 or WP_009373811.1 | -
Thymidine phosphorylase | Phosphate + Thymidine <=> 2-Deoxy-D-ribose 1-phosphate + Thymine | cytosol | 2.4.2.4 | WP_009373809.1 | -
Guanine phosphoribosyltransferase | Guanine + 5-Phospho-alpha-D-ribose 1-diphosphate => GMP + Diphosphate | cytosol | 2.4.2.8 | WP_009360757.1 | -
Guanylate kinase (GMP:ATP) | ATP + GMP <=> ADP + GDP | cytosol | 2.7.4.8 | WP_020424594.1 | -
5'-nucleotidase (GMP) | GMP + H2O => Guanosine + Phosphate | cytosol | 3.1.3.5 | WP_035066102.1 | -
Purine-nucleoside phosphorylase (Guanosine) | Guanosine + Phosphate <=> Guanine + Alpha-D-Ribose 1-phosphate | cytosol | 2.4.2.15 | WP_009361276.1 or WP_009373811.1 | -
Purine-nucleoside phosphorylase (Adenosine) | Adenosine + Phosphate <=> Adenine + Alpha-D-Ribose 1-phosphate | cytosol | 2.4.2.1 | WP_009361276.1 or WP_009373811.1 | -
Adenine deaminase | Adenine + H+ + H2O => Hypoxanthine + Ammonium | cytosol | 3.5.4.2 | WP_035063788.1 or WP_035063795.1 | -
Adenine phosphoribosyltransferase | Adenine + 5-Phospho-alpha-D-ribose 1-diphosphate => AMP + Diphosphate | cytosol | 2.4.2.8 | WP_009361699.1 | -
Purine-nucleoside phosphorylase (Xanthosine) | Phosphate + Xanthosine <=> Alpha-D-Ribose 1-phosphate + Xanthine | cytosol | 2.4.2.1 | WP_009361276.1 or WP_009373811.1 | -
Pyrimidine-nucleoside phosphorylase (uracil) | Phosphate + Uridine <=> Alpha-D-Ribose 1-phosphate + Uracil | cytosol | 2.4.2.3 | WP_009373809.1 | -
Uracil phosphoribosyltransferase | 5-Phospho-alpha-D-ribose 1-diphosphate + Uracil => Diphosphate + UMP | cytosol | 2.4.2.9 | WP_021094892.1 or WP_035064463.1 | -
5'-nucleotidase (UMP) | H2O + UMP => Phosphate + Uridine | cytosol | 3.1.3.5 | WP_035066102.1 | -
Uridine kinase  ATPUridine | ATP + Uridine => ADP + H+ + UMP | cytosol | 2.7.1.48 | WP_009361672.1 | -
UMP kinase | ATP + UMP <=> ADP + UDP | cytosol | 2.7.4.4 | WP_009732917.1 or WP_019417631.1 | -
Uridine kinase (GTP:Uridine) | GTP + Uridine => GDP + H+ + UMP | cytosol | 2.7.1.48 | WP_009361672.1 | -
Xanthine phosphoribosyltransferase | 5-Phospho-alpha-D-ribose 1-diphosphate + Xanthine => Diphosphate + Xanthosine 5'-phosphate | cytosol | 2.4.2.8 | WP_019418051.1 | -
5'-nucleotidase (XMP) | H2O + Xanthosine 5'-phosphate => Phosphate + Xanthosine | cytosol | 3.1.3.5 | WP_035066102.1 | -
Cytidylate kinase (CMP) | ATP + CMP <=> ADP + CDP | cytosol | 2.7.4.25 | WP_019417631.1 | -
Nucleoside-diphosphate kinase (ATP:CDP) | ATP + CDP <=> ADP + CTP | cytosol | 2.7.4.6 | WP_009373682.1 | -
Nucleoside-triphosphatase (CTP) | CTP + H2O => CDP + H+ + Phosphate | cytosol | 3.6.1.5 | WP_009732846.1 | -
Ribonucleoside-diphosphate reductase (CDP) | CDP + Reduced thioredoxin => DCDP + H2O + Oxidized thioredoxin | cytosol | 1.17.4.1 | WP_009361800.1 or WP_035066786.1 | -
Cytidylate kinase (dCMP) | ATP + DCMP <=> ADP + DCDP | cytosol | 2.7.4.25 | WP_019417631.1 | -
Nucleoside-diphosphate kinase (ATP:dCDP) | ATP + DCDP <=> ADP + DCTP | cytosol | 2.7.4.6 | WP_009373682.1 | -
Nucleoside triphosphate pyrophosphorylase (dctp) | DCTP + H2O => DCMP + H+ + Diphosphate | cytosol | 3.6.1.65 | WP_009361621.1 or WP_035067761.1 or WP_035067830.1 | -
5'-nucleotidase (dCMP) | DCMP + H2O => Deoxycytidine + Phosphate | cytosol | 3.1.3.89 | WP_035066102.1 | -
Deoxycytidine deaminase | Deoxycytidine + H+ + H2O => Deoxyuridine + Ammonium | cytosol | 3.5.4.5 | WP_019416459.1 | -
Deoxyuridine kinase (ATP:Deoxyuridine) | ATP + Deoxyuridine => ADP + DUMP + H+ | cytosol | 2.7.1.21 | WP_019418640.1 | -
5'-nucleotidase (dUMP) | DUMP + H2O => Deoxyuridine + Phosphate | cytosol | 3.1.3.89 | WP_035066102.1 | -
Thymidylate synthase | DUMP + 5,10-Methylenetetrahydrofolate => 7,8-Dihydrofolate + DTMP | cytosol | 2.1.1.45 | WP_035066477.1 | -
DTMP kinase | ATP + DTMP <=> ADP + DTDP | cytosol | 2.7.4.9 | WP_009360790.1 | -
Nucleoside-diphosphate kinase (ATP:dTDP) | ATP + DTDP <=> ADP + DTTP | cytosol | 2.7.4.6 | WP_009373682.1 | -
Nucleoside triphosphate pyrophosphorylase (dttp) | DTTP + H2O => DTMP + H+ + Diphosphate | cytosol | 3.6.1.19 | WP_035067830.1 | -
5'-nucleotidase (dTMP) | DTMP + H2O => Phosphate + Thymidine | cytosol | 3.1.3.89 | WP_035066102.1 | -
Thymidine kinase (ATP:thymidine) | ATP + Thymidine => ADP + DTMP + H+ | cytosol | 2.7.1.21 | WP_019418640.1 | -
Uridylate kinase (dUMP) | ATP + DUMP <=> ADP + DUDP | cytosol | 2.7.4.9 | WP_009360790.1 or WP_009732917.1 or WP_019417631.1 | -
Nucleoside-diphosphate kinase (ATP:dUDP) | ATP + DUDP <=> ADP + DUTP | cytosol | 2.7.4.6 | WP_009373682.1 | -
Nucleoside triphosphate pyrophosphorylase (ctp) | CTP + H2O => CMP + H+ + Diphosphate | cytosol | 3.6.1.8 | WP_009361621.1 or WP_035067761.1 or WP_035067830.1 | -
Ribonucleoside triphosphate reductase  CTP | CTP + Reduced thioredoxin => DCTP + H2O + Oxidized thioredoxin | cytosol | 1.17.4.2 | WP_019418676.1 or WP_035065045.1 | -
Diguanylate cyclase | 2 GTP => 2 Diphosphate + Cyclic diguanosine monophosphate | cytosol | - | WP_009360982.1 or WP_009362592.1 or WP_019416659.1 or WP_019418075.1 or WP_035064061.1 or WP_035064068.1 or WP_035064822.1 or WP_035067283.1 or WP_049720936.1 | -
GTP amine hydrolysis (spontaneous) | GTP + H+ + H2O => Ammonium + XTP | cytosol | - | none (spontaneous) | -
Nucleoside triphosphate pyrophosphorylase (xtp) | H2O + XTP => H+ + Diphosphate + Xanthosine 5'-phosphate | cytosol | 3.6.1.66 | WP_035065452.1 | -
Linear diguanylate phosphodiesterase | H2O + 5-Phosphoguanylyl(3->5)guanosine => 2 GMP + H+ | cytosol | - | - | -
Nucleoside-diphosphate kinase (ATP:GDP) | ATP + GDP <=> ADP + GTP | cytosol | 2.7.4.6 | WP_009373682.1 | -
Nucleoside-diphosphate kinase (ATP:UDP) | ATP + UDP <=> ADP + UTP | cytosol | 2.7.4.6 | WP_009373682.1 | -
Nucleoside triphosphate pyrophosphorylase (utp) | H2O + UTP => H+ + Diphosphate + UMP | cytosol | 3.6.1.8 | WP_035067830.1 | -
Ribonucleoside triphosphate reductase  UTP | Reduced thioredoxin + UTP => DUTP + H2O + Oxidized thioredoxin | cytosol | 1.17.4.2 | WP_019418676.1 or WP_035065045.1 | -
Nicotinate-nucleotide adenylyltransferase | ATP + H+ + Nicotinate D-ribonucleotide <=> Deamino-NAD+ + Diphosphate | cytosol | 2.7.7.18 | WP_035066627.1 | -
5'-nucleotidase (CMP) | CMP + H2O => Cytidine + Phosphate | cytosol | 3.1.3.91 | WP_035066102.1 | -
Cytidine deaminase | Cytidine + H+ + H2O => Ammonium + Uridine | cytosol | 3.5.4.5 | WP_019416459.1 | -
ATP:cytidine 5'-phosphotransferase | ATP + Cytidine => ADP + CMP + H+ | cytosol | 2.7.1.48 | WP_009361672.1 | -
Cytidine kinase (GTP) | Cytidine + GTP => CMP + GDP + H+ | cytosol | 2.7.1.48 | WP_009361672.1 | -
5'-nucleotidase (AMP) | AMP + H2O => Adenosine + Phosphate | cytosol | 3.1.3.5 | WP_035066102.1 | -
Adenosine kinase | Adenosine + ATP => ADP + AMP + H+ | cytosol | 2.7.1.74 | WP_009360707.1 | -
Nucleoside-triphosphatase (GTP) | GTP + H2O => GDP + H+ + Phosphate | cytosol | 3.6.5.6 | WP_009732846.1 | -
Nucleoside triphosphate pyrophosphorylase (gtp) | GTP + H2O => GMP + H+ + Diphosphate | cytosol | 3.6.1.8 | WP_009361621.1 or WP_035067830.1 | -
Nucleoside triphosphate pyrophosphorylase (atp) | ATP + H2O => AMP + H+ + Diphosphate | cytosol | 3.6.1.8 | WP_035067830.1 | -
Ribonucleoside-diphosphate reductase (ADP) | ADP + Reduced thioredoxin => DADP + H2O + Oxidized thioredoxin | cytosol | 1.17.4.1 | WP_009361800.1 or WP_035066786.1 | -
Deoxyadenylate kinase | ATP + DAMP <=> ADP + DADP | cytosol | 2.7.4.3 | WP_009361500.1 or WP_035066983.1 | -
Nucleoside-diphosphate kinase (ATP:dADP) | ATP + DADP <=> ADP + DATP | cytosol | 2.7.4.6 | WP_009373682.1 | -
DATP amine hydrolysis (spontaneous) | DATP + H+ + H2O => DITP + Ammonium | cytosol | - | none (spontaneous) | -
Nucleoside triphosphate pyrophosphorylase (ditp) | DITP + H2O => DIMP + H+ + Diphosphate | cytosol | 3.6.1.66 | WP_035065452.1 or WP_035067830.1 | -
5'-nucleotidase (dIMP) | DIMP + H2O => Deoxyinosine + Phosphate | cytosol | - | - | -
Nucleoside triphosphate pyrophosphorylase (datp) | DATP + H2O => DAMP + H+ + Diphosphate | cytosol | 3.6.1.19 | WP_035067830.1 | -
5'-nucleotidase (dAMP) | DAMP + H2O => Deoxyadenosine + Phosphate | cytosol | 3.1.3.89 | WP_035066102.1 | -
Ribonucleoside-diphosphate reductase (GDP) | GDP + Reduced thioredoxin => DGDP + H2O + Oxidized thioredoxin | cytosol | 1.17.4.1 | WP_009361800.1 or WP_035066786.1 | -
Deoxyguanylate kinase (dGMP:ATP) | ATP + DGMP <=> ADP + DGDP | cytosol | 2.7.4.8 | WP_020424594.1 | -
Nucleoside-diphosphate kinase (ATP:dGDP) | ATP + DGDP <=> ADP + DGTP | cytosol | 2.7.4.6 | WP_009373682.1 | -
Nucleoside triphosphate pyrophosphorylase (dgtp) | DGTP + H2O => DGMP + H+ + Diphosphate | cytosol | 3.6.1.19 | WP_009361621.1 or WP_035067830.1 | -
5'-nucleotidase (dGMP) | DGMP + H2O => Deoxyguanosine + Phosphate | cytosol | 3.1.3.89 | WP_035066102.1 | -
Ribonucleoside-diphosphate reductase (UDP) | Reduced thioredoxin + UDP => DUDP + H2O + Oxidized thioredoxin | cytosol | 1.17.4.1 | WP_009361800.1 or WP_035066786.1 | -
Ribonucleoside triphosphate reductase  ATP | ATP + Reduced thioredoxin => DATP + H2O + Oxidized thioredoxin | cytosol | 1.17.4.2 | WP_019418676.1 or WP_035065045.1 | -
Ribonucleoside triphosphate reductase  GTP | GTP + Reduced thioredoxin => DGTP + H2O + Oxidized thioredoxin | cytosol | 1.17.4.2 | WP_019418676.1 or WP_035065045.1 | -

Genes: WP_035063788.1, WP_035063795.1, WP_009361500.1, WP_081957671.1, WP_009360707.1, WP_009361699.1, WP_019416459.1, WP_009361672.1, WP_019417631.1, WP_035066983.1, WP_020424594.1, WP_009360982.1, WP_009362592.1, WP_019416659.1, WP_019418075.1, WP_035064061.1, WP_035064068.1, WP_035064822.1, WP_035067283.1, WP_049720936.1, WP_009360790.1, WP_019418640.1, WP_009373809.1, WP_009360757.1, WP_009373682.1, WP_035066627.1, WP_035066102.1, WP_009732846.1, WP_019416647.1, WP_009361621.1, WP_035067830.1, WP_035065452.1, WP_035067761.1, WP_019416643.1, WP_009361276.1, WP_009373811.1, WP_009361800.1, WP_035066786.1, WP_019418676.1, WP_035065045.1, WP_035066477.1, WP_009732917.1, WP_021094892.1, WP_035064463.1, WP_019418051.1

Subsystem: Nucleotide Salvage Pathway